# Rasal3
Organism: Rattus norvegicus (translated from human by orthology)
Evidence: text mining, prediction, high-throughput screens or automatic expansion of pathway diagrams; not curated as such by hand
Identifier: A0A8I6GE24

Text-mined or predicted regulation:
- Transcription factors without a cited paper, each regulates transcription of Rasal3: A0A0G2JXN7, A6ILF7, A6J8V5, A6JIQ4, Batf, Bcl11a, Bclaf1, Chd2, E2f6, Ebf1, Ep300, Jund, Max, Mef2a, Mef2c, Myc, Nfkb1, Nrf1, Pax5, Rad21, Rxra, Smc3, Sp1, Spi1, Taf1, Tbp, Tcf12, Tfap2a, Usf2, Wrnip1, Yy1, Zeb1 [ENCODE-distal]; A0A8I5ZMQ8, Egr1, Foxa1 [ENCODE-distal, PAZAR, DoRothEA confidence D]; Bach2 [HOCOMOCO, JASPAR, ReMap, DoRothEA confidence C]; Ets1, Runx1, Tfap2c [PAZAR, DoRothEA confidence D]; Gata2 [ENCODE-proximal, PAZAR, DoRothEA confidence D]; Gata3 [ARACNe-GTEx, PAZAR, DoRothEA confidence D]; Mbd2 [ReMap, DoRothEA confidence D]